# Protein translocation > chloroplast > thylakoid membrane SRP insertion system > SRP43-SRP54 transit complex > component cpSRP54

Organism: Brachypodium distachyon
Source: MapMan bin assignment (PLAZA 5.0)

Genes assigned to this bin (2):
- LOC100827013 (signal recognition particle 54 kDa protein, chloroplastic)
- LOC100842981 (signal recognition particle 54 kDa protein, chloroplastic)

Identifier: 23.1.7.3.2
Parent bin: Protein translocation > chloroplast > thylakoid membrane SRP insertion system > SRP43-SRP54 transit complex
